(R)-mevalonate biosynthesis in Anopheles quadriannulatus

Class: Metabolic intermediate biosynthesis. Proteins placed by automatic annotation (unreviewed entries).

Sub-pathway: (R)-mevalonate from acetyl-CoA
Step 2 of 3: hydroxymethylglutaryl-CoA synthase (EC 2.3.3.10). Genes: AQUA011030 (A0A182XMD4)
  acetoacetyl-CoA + acetyl-CoA + H2O = (3S)-3-hydroxy-3-methylglutaryl-CoA + CoA + H(+) [RHEA:10188]
Step 3 of 3: hydroxymethylglutaryl-CoA reductase (NADPH) (EC 1.1.1.34). Genes: AQUA010866 (A0A182XLX1)
  (R)-mevalonate + 2 NADP(+) + CoA = (3S)-3-hydroxy-3-methylglutaryl-CoA + 2 NADPH + 2 H(+) [RHEA:15989]
